Organism: Cryomorphaceae bacterium ECT2AJA-044, genome GCA_017798125.1 (Bacteroidota); 3 of 7 orthologous groups of one pathway present.

- Dcd, dCTP deaminase (COG0717; EC 3.5.4.13): HZ996_03920 (QTN38322.1, 173 aa)
  dCTP + H2O + H(+) = dUTP + NH4(+)
- Dut, dUTP pyrophosphatase (dUTPase) (COG0756; EC 3.6.1.23): HZ996_03410 (QTN38225.1, 143 aa)
  dUTP + H2O = dUMP + diphosphate + H(+)
- ThyA, Thymidylate synthase (COG0207; EC 2.1.1.45): HZ996_00625 (QTN37698.1, 264 aa)
  dUMP + (6R)-5,10-methylene-5,6,7,8-tetrahydrofolate = 7,8-dihydrofolate + dTMP
Not found in this genome: NrdD (COG1328), Dut2 (COG4508), ThyX (COG1351), Tmk (COG0125)

Pathway or system: Thymidylate biosynthesis.
